Organism: Rhodoferax aquaticus. Proteins placed by automatic annotation (unreviewed entries).

Sub-pathway: isopentenyl diphosphate from 1-deoxy-D-xylulose 5-phosphate
Step 1 of 6: 1-deoxy-D-xylulose-5-phosphate reductoisomerase (EC 1.1.1.267). Genes: dxr (EXZ61_09115, A0A515ENR2)
  2-C-methyl-D-erythritol 4-phosphate + NADP(+) = 1-deoxy-D-xylulose 5-phosphate + NADPH + H(+) [RHEA:13717]
Step 2 of 6: 2-C-methyl-D-erythritol 4-phosphate cytidylyltransferase (EC 2.7.7.60). Genes: ispD (EXZ61_08825, A0A515ENM2)
  2-C-methyl-D-erythritol 4-phosphate + CTP + H(+) = 4-CDP-2-C-methyl-D-erythritol + diphosphate [RHEA:13429]
Step 3 of 6: 4-(cytidine 5'-diphospho)-2-C-methyl-D-erythritol kinase (EC 2.7.1.148). Genes: ispE (EXZ61_04840, A0A515ELL7)
  4-CDP-2-C-methyl-D-erythritol + ATP = 4-CDP-2-C-methyl-D-erythritol 2-phosphate + ADP + H(+) [RHEA:18437]
Step 4 of 6: 2-C-methyl-D-erythritol 2,4-cyclodiphosphate synthase (EC 4.6.1.12). Genes: ispF (EXZ61_08830, A0A515ENQ6)
  4-CDP-2-C-methyl-D-erythritol 2-phosphate = 2-C-methyl-D-erythritol 2,4-cyclic diphosphate + CMP [RHEA:23864]
Step 5 of 6: (E)-4-hydroxy-3-methylbut-2-enyl-diphosphate synthase (flavodoxin) (EC 1.17.7.3). Genes: ispG (EXZ61_11425, A0A515EPY9)
  (2E)-4-hydroxy-3-methylbut-2-enyl diphosphate + oxidized [flavodoxin] + H2O + 2 H(+) = 2-C-methyl-D-erythritol 2,4-cyclic diphosphate + reduced [flavodoxin] [RHEA:43604]
Step 6 of 6: 4-hydroxy-3-methylbut-2-enyl diphosphate reductase (EC 1.17.7.4). Genes: ispH (EXZ61_06255, A0A515EMB6)
  isopentenyl diphosphate + 2 oxidized [2Fe-2S]-[ferredoxin] + H2O = (2E)-4-hydroxy-3-methylbut-2-enyl diphosphate + 2 reduced [2Fe-2S]-[ferredoxin] + 2 H(+) [RHEA:24488]
  dimethylallyl diphosphate + 2 oxidized [2Fe-2S]-[ferredoxin] + H2O = (2E)-4-hydroxy-3-methylbut-2-enyl diphosphate + 2 reduced [2Fe-2S]-[ferredoxin] + 2 H(+) [RHEA:24825]

Pathway: isopentenyl diphosphate biosynthesis via DXP pathway (isoprenoid biosynthesis) in Rhodoferax aquaticus.
